L-lysine degradation via saccharopine pathway in Folsomia candida

Class: Amino-acid degradation. Proteins placed by automatic annotation (unreviewed entries).

Sub-pathway: glutaryl-CoA from L-lysine
Step 1 of 6: saccharopine dehydrogenase (NAD(+), L-glutamate-forming) (EC 1.5.1.9); saccharopine dehydrogenase (NADP(+), L-lysine-forming) (EC 1.5.1.8). Genes: Fcan01_21677 (A0A226DEV2)
  L-saccharopine + NAD(+) + H2O = (S)-2-amino-6-oxohexanoate + L-glutamate + NADH + H(+) [RHEA:24520]
  L-saccharopine + NADP(+) + H2O = L-lysine + 2-oxoglutarate + NADPH + H(+) [RHEA:19373]
